L-homocysteine biosynthesis in Nitrosomonas stercoris

Class: Amino-acid biosynthesis. Proteins placed by automatic annotation (unreviewed entries).

Sub-pathway: L-homocysteine from S-adenosyl-L-homocysteine
Step 1 of 1: adenosylhomocysteinase (EC 3.13.2.1). Genes: ahcY (Nstercoris_01581, A0A4Y1YNC7)
  S-adenosyl-L-homocysteine + H2O = L-homocysteine + adenosine [RHEA:21708]
